EMBL GEMs Roseomonas rosea DSM 14916: Glutamate metabolism
Organism: Roseomonas rosea DSM 14916
3 reactions and 5 genes.
The model file names no subsystems; reactions are grouped by the subsystem or pathway that their identifiers have in BiGG, VMH, KEGG or MetaCyc, so a group may be only a fragment of its pathway.

reaction | equation | compartment | EC | gene rule | PMID
Glutamine synthetase | ATP + L-Glutamate + Ammonium → ADP + L-Glutamine + H+ + Phosphate | cytosol | 6.3.1.2 | WP_073134921.1 or WP_073139601.1 | -
Glutamate synthase (NADPH) | 2-Oxoglutarate + L-Glutamine + H+ + Nicotinamide adenine dinucleotide phosphate - reduced → 2 L-Glutamate + Nicotinamide adenine dinucleotide phosphate | cytosol | 1.4.1.13 | WP_073132587.1 and WP_073132589.1 | -
Glutamate dehydrogenase  NAD | L-Glutamate + H2O + Nicotinamide adenine dinucleotide → 2-Oxoglutarate + H+ + Nicotinamide adenine dinucleotide - reduced + Ammonium | cytosol | 1.4.1.4 | WP_073131997.1 | -

Genes: WP_073134921.1, WP_073139601.1, WP_073131997.1, WP_073132587.1, WP_073132589.1